A KEGG organism pathway
Organism: Tepidanaerobacter acetatoxydans Re1 (Prokaryotes > Bacteria > Clostridia > Tepidanaerobacter)
The steps and any description are KEGG's general ones. This genome's genes are matched to them by orthology.
Only part of this genome's gene assignments is listed here.

[Reaction sequence 1]
1) Dimethylallyl diphosphate + Isopentenyl diphosphate => Geranyl diphosphate. Dimethylallyl diphosphate + Isopentenyl diphosphate <=> Diphosphate + Geranyl diphosphate (R01658, EC 2.5.1.1). Catalysed by geranylgeranyl diphosphate synthase, type II: crtE (TepiRe1_1504).
2) Geranyl diphosphate + Isopentenyl diphosphate => trans,trans-Farnesyl diphosphate. Geranyl diphosphate + Isopentenyl diphosphate <=> Diphosphate + trans,trans-Farnesyl diphosphate (R02003, EC 2.5.1.10). Catalysed by geranylgeranyl diphosphate synthase, type II: crtE.
3) trans,trans-Farnesyl diphosphate + Isopentenyl diphosphate => Geranylgeranyl diphosphate. trans,trans-Farnesyl diphosphate + Isopentenyl diphosphate <=> Diphosphate + Geranylgeranyl diphosphate (R02061, EC 2.5.1.29). Catalysed by geranylgeranyl diphosphate synthase, type II: crtE.

[Reaction sequence 2 (genes listed for only part of it)]
1) D-Glyceraldehyde 3-phosphate + Pyruvate <=> 1-Deoxy-D-xylulose 5-phosphate. Reaction R05636.
2) 1-Deoxy-D-xylulose 5-phosphate => 2-C-Methyl-D-erythritol 4-phosphate. Reaction R05688.
3) 2-C-Methyl-D-erythritol 4-phosphate => 4-(Cytidine 5'-diphospho)-2-C-methyl-D-erythritol. 2-C-Methyl-D-erythritol 4-phosphate + CTP <=> 4-(Cytidine 5'-diphospho)-2-C-methyl-D-erythritol + Diphosphate (R05633, EC 2.7.7.60). Catalysed by 2-C-methyl-D-erythritol 4-phosphate cytidylyltransferase: ispD (TepiRe1_2343).
4) 4-(Cytidine 5'-diphospho)-2-C-methyl-D-erythritol => 2-Phospho-4-(cytidine 5'-diphospho)-2-C-methyl-D-erythritol. 4-(Cytidine 5'-diphospho)-2-C-methyl-D-erythritol + ATP <=> 2-Phospho-4-(cytidine 5'-diphospho)-2-C-methyl-D-erythritol + ADP (R05634, EC 2.7.1.148). Catalysed by 4-diphosphocytidyl-2-C-methyl-D-erythritol kinase: ispE (TepiRe1_0088).
5) 2-Phospho-4-(cytidine 5'-diphospho)-2-C-methyl-D-erythritol => 2-C-Methyl-D-erythritol 2,4-cyclodiphosphate. 2-Phospho-4-(cytidine 5'-diphospho)-2-C-methyl-D-erythritol <=> 2-C-Methyl-D-erythritol 2,4-cyclodiphosphate + CMP (R05637, EC 4.6.1.12). Catalysed by 2-C-methyl-D-erythritol 2,4-cyclodiphosphate synthase: ispF (TepiRe1_2342).
6) 2-C-Methyl-D-erythritol 2,4-cyclodiphosphate => 1-Hydroxy-2-methyl-2-butenyl 4-diphosphate. 2-C-Methyl-D-erythritol 2,4-cyclodiphosphate + 2 Reduced ferredoxin <=> 1-Hydroxy-2-methyl-2-butenyl 4-diphosphate + H2O + 2 Oxidized ferredoxin (R08689, EC 1.17.7.1). Catalysed by (E)-4-hydroxy-3-methylbut-2-enyl-diphosphate synthase: ispG (TepiRe1_1373). Alternatively: 1-Hydroxy-2-methyl-2-butenyl 4-diphosphate + H2O + Oxidized flavodoxin <=> 2-C-Methyl-D-erythritol 2,4-cyclodiphosphate + Reduced flavodoxin (R10859, EC 1.17.7.3). Catalysed by (E)-4-hydroxy-3-methylbut-2-enyl-diphosphate synthase: ispG.
7) 1-Hydroxy-2-methyl-2-butenyl 4-diphosphate => Isopentenyl diphosphate. 1-Hydroxy-2-methyl-2-butenyl 4-diphosphate + 2 Reduced ferredoxin + 2 H+ <=> Isopentenyl diphosphate + 2 Oxidized ferredoxin + H2O (R05884, EC 1.17.7.4). Catalysed by 4-hydroxy-3-methylbut-2-en-1-yl diphosphate reductase: ispH (TepiRe1_1454).
8) Isopentenyl diphosphate <=> Dimethylallyl diphosphate (R01123, EC 5.3.3.2). Catalysed by isopentenyl-diphosphate Delta-isomerase: fni (TepiRe1_1453).

[Further reactions]
- 1-Hydroxy-2-methyl-2-butenyl 4-diphosphate => Dimethylallyl diphosphate. Dimethylallyl diphosphate + 2 Oxidized ferredoxin + H2O <=> 1-Hydroxy-2-methyl-2-butenyl 4-diphosphate + 2 Reduced ferredoxin + 2 H+ (R08210, EC 1.17.7.4). Catalysed by 4-hydroxy-3-methylbut-2-en-1-yl diphosphate reductase: ispH.
- trans,trans-Farnesyl diphosphate => di-trans,poly-cis-Undecaprenyl diphosphate. trans,trans-Farnesyl diphosphate + 8 Isopentenyl diphosphate <=> di-trans,poly-cis-Undecaprenyl diphosphate + 8 Diphosphate (R06447, EC 2.5.1.31). Catalysed by undecaprenyl diphosphate synthase: ispU (TepiRe1_1369).

This pathway is Terpenoid backbone biosynthesis - Tepidanaerobacter acetatoxydans Re1.
KEGG pathway tae00900
Class: Metabolism > Metabolism of terpenoids and polyketides

[Modules complete in this genome]
- C10-C20 isoprenoid biosynthesis, bacteria (M00364)
